Organism: Gordonia rhizosphera NBRC 16068. Proteins placed by automatic annotation (unreviewed entries).

Member: enoyl-[acyl-carrier-protein] reductase (NADH) (EC 1.3.1.9). Genes: fabI (GORHZ_227_00090, K6W2Y1)
  a 2,3-saturated acyl-CoA + NAD(+) = a (2E)-enoyl-CoA + NADH + H(+) [RHEA:18177]
  a 2,3-saturated acyl-[ACP] + NAD(+) = a (2E)-enoyl-[ACP] + NADH + H(+) [RHEA:10240]
Other members. Genes: fabF (GORHZ_116_00050, K6WW11)

Pathway: mycolic acid biosynthesis (lipid metabolism) in Gordonia rhizosphera NBRC 16068.
